Lipoprotein biosynthesis (diacylglyceryl transfer) in Thalassotalea agarivorans

Class: Protein modification. Proteins placed by automatic annotation (unreviewed entries).

Member: phosphatidylglycerol--prolipoprotein diacylglyceryl transferase (EC 2.5.1.145). Genes: lgt (SAMN05660429_00457, A0A1H9ZIT6)
  L-cysteinyl-[prolipoprotein] + a 1,2-diacyl-sn-glycero-3-phospho-(1'-sn-glycerol) = an S-1,2-diacyl-sn-glyceryl-L-cysteinyl-[prolipoprotein] + sn-glycerol 1-phosphate + H(+) [RHEA:56712]
